A KEGG organism pathway
Organism: Thermoanaerobacter brockii (Prokaryotes > Bacteria > Clostridia > Thermoanaerobacter)
Genes are placed on KEGG's reference pathway by orthology. The organism may not use every step.

## Reaction sequence 1
(1) UMP <=> UDP. ATP + UMP <=> ADP + UDP (R00158, EC 2.7.4.22). Catalysed by uridylate kinase: Thebr_1252.
(2) UDP <=> UTP. ATP + UDP <=> ADP + UTP (R00156, EC 2.7.4.6). Catalysed by nucleoside-diphosphate kinase: Thebr_1583.
(3) UTP => CTP. ATP + UTP + Ammonia <=> ADP + Orthophosphate + CTP (R00571, EC 6.3.4.2). Catalysed by CTP synthase: Thebr_0153. Alternatively: ATP + UTP + L-Glutamine + H2O <=> ADP + Orthophosphate + CTP + L-Glutamate (R00573, EC 6.3.4.2). Catalysed by CTP synthase: Thebr_0153.
(4) CTP <=> CDP. ATP + CDP <=> ADP + CTP (R00570, EC 2.7.4.6). Catalysed by nucleoside-diphosphate kinase: Thebr_1583.

## Reaction sequence 2
(1) L-Glutamine => Carbamoyl phosphate. 2 ATP + L-Glutamine + HCO3- + H2O <=> 2 ADP + Orthophosphate + L-Glutamate + Carbamoyl phosphate (R00575, EC 6.3.5.5). Catalysed by carbamoyl-phosphate synthase large subunit: Thebr_0234; carbamoyl-phosphate synthase small subunit: Thebr_0233.
(2) Carbamoyl phosphate => N-Carbamoyl-L-aspartate. Carbamoyl phosphate + L-Aspartate <=> Orthophosphate + N-Carbamoyl-L-aspartate (R01397, EC 2.1.3.2). Catalysed by aspartate carbamoyltransferase catalytic subunit: Thebr_1373.
(3) N-Carbamoyl-L-aspartate <=> (S)-Dihydroorotate. (S)-Dihydroorotate + H2O <=> N-Carbamoyl-L-aspartate (R01993, EC 3.5.2.3). Catalysed by dihydroorotase: Thebr_1372.
(4) (S)-Dihydroorotate <=> Orotate. (S)-Dihydroorotate + NAD+ <=> Orotate + H+ + NADH (R01869, EC 1.3.1.14). Catalysed by dihydroorotate dehydrogenase electron transfer subunit: Thebr_1370; dihydroorotate dehydrogenase (NAD+) catalytic subunit: Thebr_1369.
(5) Orotate + 5-Phospho-alpha-D-ribose 1-diphosphate <=> Orotidine 5'-phosphate. Orotidine 5'-phosphate + Diphosphate <=> Orotate + 5-Phospho-alpha-D-ribose 1-diphosphate (R01870, EC 2.4.2.10). Catalysed by orotate phosphoribosyltransferase: Thebr_1368.
(6) Orotidine 5'-phosphate => UMP. Orotidine 5'-phosphate <=> UMP + CO2 (R00965, EC 4.1.1.23). Catalysed by orotidine-5'-phosphate decarboxylase: Thebr_1371.

## Reaction sequence 3 (genes listed for only part of it)
(1) UDP => dUDP. dUDP + Thioredoxin disulfide + H2O <=> Thioredoxin + UDP (R02018, EC 1.17.4.1). Catalysed by ribonucleoside-diphosphate reductase alpha chain: Thebr_0339.
(2) dUDP <=> dUTP. ATP + dUDP <=> ADP + dUTP (R02331, EC 2.7.4.6). Catalysed by nucleoside-diphosphate kinase: Thebr_1583.
(3) dUTP => dUMP. dUTP + H2O <=> dUMP + Diphosphate (R02100, EC 3.6.1.23). Catalysed by dUTP diphosphatase: Thebr_1229.
(4) dUMP => dTMP. Reaction R02101 or R06613. No gene is listed for this step.
(5) dTMP => dTDP. ATP + dTMP <=> ADP + dTDP (R02094, EC 2.7.4.9). Catalysed by dTMP kinase: Thebr_2197.
(6) dTDP <=> dTTP. ATP + dTDP <=> ADP + dTTP (R02093, EC 2.7.4.6). Catalysed by nucleoside-diphosphate kinase: Thebr_1583.

## Reaction sequence 4
(1) ADP => dADP. dADP + Thioredoxin disulfide + H2O <=> Thioredoxin + ADP (R02017, EC 1.17.4.1). Catalysed by ribonucleoside-diphosphate reductase alpha chain: Thebr_0339.
(2) dADP => dATP. ATP + dADP <=> ADP + dATP (R01137, EC 2.7.4.6). Catalysed by nucleoside-diphosphate kinase: Thebr_1583.
(3) New starting compound: GDP => dGDP. dGDP + Thioredoxin disulfide + H2O <=> GDP + Thioredoxin (R02019, EC 1.17.4.1). Catalysed by ribonucleoside-diphosphate reductase alpha chain: Thebr_0339.
(4) dGDP => dGTP. ATP + dGDP <=> ADP + dGTP (R01857, EC 2.7.4.6). Catalysed by nucleoside-diphosphate kinase: Thebr_1583.
(5) New starting compound: CDP => dCDP. dCDP + Thioredoxin disulfide + H2O <=> Thioredoxin + CDP (R02024, EC 1.17.4.1). Catalysed by ribonucleoside-diphosphate reductase alpha chain: Thebr_0339.
(6) dCDP <=> dCTP. ATP + dCDP <=> ADP + dCTP (R02326, EC 2.7.4.6). Catalysed by nucleoside-diphosphate kinase: Thebr_1583.
(7) New starting compound: UDP => dUDP. Reaction R02018 (Thebr_0339), as in step 1 of reaction sequence 3.
(8) dUDP <=> dUTP. Reaction R02331 (Thebr_1583), as in step 2 of reaction sequence 3.

## Further reactions
- Uracil => UMP. UMP + Diphosphate <=> Uracil + 5-Phospho-alpha-D-ribose 1-diphosphate (R00966, EC 2.4.2.9). Catalysed by uracil phosphoribosyltransferase: Thebr_2150; pyrimidine operon attenuation protein / uracil phosphoribosyltransferase: Thebr_1374.
- UMP => Uridine. UMP + H2O <=> Uridine + Orthophosphate (R00963, EC 3.1.3.5). Catalysed by 5'/3'-nucleotidase: Thebr_1176; 2',3'-cyclic-nucleotide 2'-phosphodiesterase / 3'-nucleotidase / 5'-nucleotidase: Thebr_1985.
- Uridine => UMP. ATP + Uridine <=> ADP + UMP (R00964, EC 2.7.1.48). Catalysed by uridine kinase: Thebr_0737.
- Uracil <=> Pseudouridine 5'-phosphate. Uracil + D-Ribose 5-phosphate <=> Pseudouridine 5'-phosphate + H2O (R01055, EC 4.2.1.70). Catalysed by pseudouridylate synthase: Thebr_1999.
- Uridine => UMP. UTP + Uridine <=> UDP + UMP (R00967). Catalysed by uridine kinase: Thebr_0737.
- Uridine => UMP. GTP + Uridine <=> GDP + UMP (R00968, EC 2.7.1.48). Catalysed by uridine kinase: Thebr_0737.
- Uridine => UMP. ITP + Uridine <=> IDP + UMP (R00970). Catalysed by uridine kinase: Thebr_0737.
- Uridine <=> Uracil. Uridine + Orthophosphate <=> Uracil + alpha-D-Ribose 1-phosphate (R01876, EC 2.4.2.2). Catalysed by pyrimidine-nucleoside phosphorylase: Thebr_1873.
- Uridine => UMP. dGTP + Uridine <=> dGDP + UMP (R01880). Catalysed by uridine kinase: Thebr_0737.
- Uridine => UMP. dTTP + Uridine <=> dTDP + UMP (R02097). Catalysed by uridine kinase: Thebr_0737.
- Uridine => UMP. dCTP + Uridine <=> dCDP + UMP (R02327). Catalysed by uridine kinase: Thebr_0737.
- Uridine => UMP. dUTP + Uridine <=> dUDP + UMP (R02332). Catalysed by uridine kinase: Thebr_0737.
- dUMP => dUDP. ATP + dUMP <=> ADP + dUDP (R02098, EC 2.7.4.9). Catalysed by dTMP kinase: Thebr_2197.
- dUMP => Deoxyuridine. dUMP + H2O <=> Deoxyuridine + Orthophosphate (R02102, EC 3.1.3.5). Catalysed by 5'/3'-nucleotidase: Thebr_1176; 2',3'-cyclic-nucleotide 2'-phosphodiesterase / 3'-nucleotidase / 5'-nucleotidase: Thebr_1985.
- Deoxyuridine => dUMP. ATP + Deoxyuridine <=> ADP + dUMP (R02099, EC 2.7.1.21). Catalysed by thymidine kinase: Thebr_2159.
- Deoxyuridine <=> Uracil. Deoxyuridine + Orthophosphate <=> Uracil + 2-Deoxy-D-ribose 1-phosphate (R02484, EC 2.4.2.2). Catalysed by pyrimidine-nucleoside phosphorylase: Thebr_1873.
- dTMP => Thymidine. dTMP + H2O <=> Thymidine + Orthophosphate (R01569, EC 3.1.3.5). Catalysed by 5'/3'-nucleotidase: Thebr_1176; 2',3'-cyclic-nucleotide 2'-phosphodiesterase / 3'-nucleotidase / 5'-nucleotidase: Thebr_1985.
- Thymidine => dTMP. ATP + Thymidine <=> ADP + dTMP (R01567, EC 2.7.1.21). Catalysed by thymidine kinase: Thebr_2159.
- Thymidine <=> Thymine + 2-Deoxy-D-ribose 1-phosphate. Thymidine + Orthophosphate <=> Thymine + 2-Deoxy-D-ribose 1-phosphate (R01570, EC 2.4.2.2). Catalysed by pyrimidine-nucleoside phosphorylase: Thebr_1873.
- dTTP => dTMP. dTTP + H2O <=> dTMP + Diphosphate (R11323, EC 3.6.1.-). Catalysed by nucleoside triphosphate pyrophosphatase: Thebr_1489.
- UTP => UMP. UTP + H2O <=> UMP + Diphosphate (R00662, EC 3.6.1.-). Catalysed by nucleoside triphosphate pyrophosphatase: Thebr_1489.
- UTP => dUTP. UTP + Formate <=> dUTP + CO2 + H2O (R11635, EC 1.1.98.6). Catalysed by ribonucleoside-triphosphate reductase (formate): Thebr_0669.
- CTP => CMP. CTP + H2O <=> CMP + Diphosphate (R00515, EC 3.6.1.-). Catalysed by nucleoside triphosphate pyrophosphatase: Thebr_1489.
- Cytosine <=> Cytidine. Cytidine + Orthophosphate <=> Cytosine + alpha-D-Ribose 1-phosphate (R02296, EC 2.4.2.2). Catalysed by pyrimidine-nucleoside phosphorylase: Thebr_1873.
- Cytidine => CMP. ATP + Cytidine <=> ADP + CMP (R00513, EC 2.7.1.48). Catalysed by uridine kinase: Thebr_0737.
- CMP => Cytidine. CMP + H2O <=> Cytidine + Orthophosphate (R00511, EC 3.1.3.5). Catalysed by 5'/3'-nucleotidase: Thebr_1176; 2',3'-cyclic-nucleotide 2'-phosphodiesterase / 3'-nucleotidase / 5'-nucleotidase: Thebr_1985.
- Cytidine => CMP. UTP + Cytidine <=> UDP + CMP (R00516). Catalysed by uridine kinase: Thebr_0737.
- CMP <=> CDP. ATP + CMP <=> ADP + CDP (R00512, EC 2.7.4.25). Catalysed by CMP/dCMP kinase: Thebr_1196.
- dCMP => dUMP. dCMP + H2O <=> dUMP + Ammonia (R01663, EC 3.5.4.12). Catalysed by dCMP deaminase: Thebr_2149.
- dCMP => Deoxycytidine. dCMP + H2O <=> Deoxycytidine + Orthophosphate (R01664, EC 3.1.3.5). Catalysed by 5'/3'-nucleotidase: Thebr_1176; 2',3'-cyclic-nucleotide 2'-phosphodiesterase / 3'-nucleotidase / 5'-nucleotidase: Thebr_1985.
- dCMP <=> dCDP. ATP + dCMP <=> ADP + dCDP (R01665, EC 2.7.4.25). Catalysed by CMP/dCMP kinase: Thebr_1196.
- 2'-Deoxy-5-hydroxymethylcytidine-5'-diphosphate => 2'-Deoxy-5-hydroxymethylcytidine-5'-triphosphate. 2'-Deoxy-5-hydroxymethylcytidine-5'-diphosphate + ATP <=> 2'-Deoxy-5-hydroxymethylcytidine-5'-triphosphate + ADP (R00139, EC 2.7.4.6). Catalysed by nucleoside-diphosphate kinase: Thebr_1583.
- Deoxycytidine => Deoxyuridine. Deoxycytidine + H2O <=> Deoxyuridine + Ammonia (R02485, EC 3.5.4.5). Catalysed by cytidine deaminase: Thebr_1875.
- Cytidine => CMP. GTP + Cytidine <=> GDP + CMP (R00517, EC 2.7.1.48). Catalysed by uridine kinase: Thebr_0737.
- Cytidine => CMP. dATP + Cytidine <=> dADP + CMP (R01548). Catalysed by uridine kinase: Thebr_0737.
- Cytidine => Uridine. Cytidine + H2O <=> Uridine + Ammonia (R01878, EC 3.5.4.5). Catalysed by cytidine deaminase: Thebr_1875.
- Cytidine => CMP. dGTP + Cytidine <=> dGDP + CMP (R02091). Catalysed by uridine kinase: Thebr_0737.
- Cytidine => CMP. dCTP + Cytidine <=> dCDP + CMP (R02371). Catalysed by uridine kinase: Thebr_0737.
- Cytidine => CMP. dUTP + Cytidine <=> dUDP + CMP (R02372). Catalysed by uridine kinase: Thebr_0737.
- CTP => dCTP. CTP + Formate <=> dCTP + CO2 + H2O (R11636, EC 1.1.98.6). Catalysed by ribonucleoside-triphosphate reductase (formate): Thebr_0669.
- 2',3'-Cyclic UMP => 3'-UMP. 2',3'-Cyclic UMP + H2O <=> 3'-UMP (R03538, EC 3.1.4.16). Catalysed by 2',3'-cyclic-nucleotide 2'-phosphodiesterase / 3'-nucleotidase / 5'-nucleotidase: Thebr_1985; 2',3'-cyclic-nucleotide 2'-phosphodiesterase: Thebr_1216.
- 3'-UMP => Uridine. 3'-UMP + H2O <=> Uridine + Orthophosphate (R01877, EC 3.1.3.6). Catalysed by 5'/3'-nucleotidase: Thebr_1176; 2',3'-cyclic-nucleotide 2'-phosphodiesterase / 3'-nucleotidase / 5'-nucleotidase: Thebr_1985.
- 2',3'-Cyclic CMP => 3'-CMP. 2',3'-Cyclic CMP + H2O <=> 3'-CMP (R03929, EC 3.1.4.16). Catalysed by 2',3'-cyclic-nucleotide 2'-phosphodiesterase / 3'-nucleotidase / 5'-nucleotidase: Thebr_1985; 2',3'-cyclic-nucleotide 2'-phosphodiesterase: Thebr_1216.
- 3'-CMP => Cytidine. 3'-CMP + H2O <=> Cytidine + Orthophosphate (R02370, EC 3.1.3.6). Catalysed by 5'/3'-nucleotidase: Thebr_1176; 2',3'-cyclic-nucleotide 2'-phosphodiesterase / 3'-nucleotidase / 5'-nucleotidase: Thebr_1985.

The pathway described above: Pyrimidine metabolism - Thermoanaerobacter brockii
KEGG pathway tbo00240
Class: Metabolism > Nucleotide metabolism

## Modules complete in this genome
- Pyrimidine ribonucleotide biosynthesis, UMP => UDP/UTP,CDP/CTP (M00052)
